PpGpp biosynthesis in Corynebacterium gerontici

Class: Purine metabolism. Proteins placed by automatic annotation (unreviewed entries).

Sub-pathway: ppGpp from GTP
Step 1 of 2: GTP diphosphokinase (EC 2.7.6.5). Genes: relA2 (CGERO_06160, A0A3G6J0Q7)
  GTP + ATP = guanosine 3'-diphosphate 5'-triphosphate + AMP [RHEA:22088]
